One subsystem of Gut microbiome atlas model msp_0130, a genome-scale metabolic model of Candidatus Gastranaerophilales bacterium x14 (metagenomic species pangenome msp_0130): 23 reactions.
The model file names no subsystems; reactions are grouped by the subsystem or pathway that their identifiers have in BiGG, VMH, KEGG or MetaCyc, so a group may be only a fragment of its pathway.

reaction | equation | compartment | EC | gene rule | PMID
L-Arginine amidinohydrolase | H2O + L-Arginine -> Ornithine + Urea | cytosol | 3.5.3.1 | - | -
L-Ornithine carboxy-lyase | Ornithine + H+ -> CO2 + Putrescine | cytosol | 4.1.1.17 | - | -
putrescine:2-oxoglutarate aminotransferase | 2-Oxoglutarate + Putrescine <-> L-Glutamate + 4-Aminobutanal | cytosol | 2.6.1.29, 2.6.1.82 | - | -
ATP:L-glutamate 5-phosphotransferase | ATP + L-Glutamate + H+ <-> ADP + L-Glutamyl 5-phosphate | cytosol | 2.7.2.11 | - | -
L-Glutamate-5-semialdehyde:NADP+ 5-oxidoreductase (phosphorylationg) | NADP + Phosphate + L-Glutamate5-semialdehyde <-> NADPH + L-Glutamyl 5-phosphate | cytosol | 1.2.1.41 | - | -
Acetyl-CoA:L-glutamate N-acetyltransferase | Acetyl-CoA + L-Glutamate -> CoA + H+ + N-Acetyl-L-glutamate | cytosol | 2.3.1.1 | - | -
ATP:N-acetyl-L-glutamate 5-phosphotransferase | ATP + H+ + N-Acetyl-L-glutamate <-> ADP + n-acetylglutamyl-phosphate | cytosol | 2.7.2.8 | - | -
N-Acetyl-L-glutamate-5-semialdehyde:NADP+ 5-oxidoreductase | NADP + Phosphate + 2-Acetamido-5-oxopentanoate <-> NADPH + n-acetylglutamyl-phosphate | cytosol | 1.2.1.38 | - | -
N2-Acetyl-L-ornithine:2-oxoglutarate aminotransferase | 2-Oxoglutarate + N-Acetylornithine <-> L-Glutamate + 2-Acetamido-5-oxopentanoate | cytosol | 2.6.1.11 | - | -
4-Aminobutyraldehyde:NAD+ oxidoreductase | H2O + NADP + 4-Aminobutanal -> NADPH + 2 H+ + GABA | cytosol | 1.2.1.3 | - | -
L-Histidine:4-aminobutanoate ligase (AMP-forming) | ATP + L-Histidine + GABA -> PPi + AMP + Homocarnosine | cytosol | 6.3.2.11 | - | -
4-aminobutanal:NAD+ 1-oxidoreductase | H2O + NAD + 4-Aminobutanal -> NADH + 2 H+ + GABA | cytosol | 1.2.1.19, 1.2.1.3 | - | -
Carbamoyl-phosphate:L-ornithine carbamoyltransferase | Ornithine + Carbamoylphosphate -> Phosphate + 2 H+ + Citrulline | cytosol | 2.1.3.3 | - | -
L-Arginine carboxy-lyase | L-Arginine + H+ -> CO2 + Agmatine | cytosol | 4.1.1.19 | - | -
Agmatine amidinohydrolase | H2O + Agmatine -> Urea + Putrescine | cytosol | 3.5.3.11 | - | -
N2-Acetyl-L-ornithine amidohydrolase | H2O + N-Acetylornithine -> Acetate + Ornithine | cytosol | 3.5.1.14, 3.5.1.16 | - | -
L-Proline:NAD+ 5-oxidoreductase | NAD + L-Proline <-> NADH + H+ + 1-Pyrroline-5-carboxylate | cytosol | 1.5.1.2 | - | -
L-Proline:NADP+ 5-oxidoreductase | NADP + L-Proline <-> NADPH + H+ + 1-Pyrroline-5-carboxylate | cytosol | 1.5.1.2 | - | -
Creatinine iminohydrolase | H2O + H+ + Creatinine -> NH3 + N-Methylhydantoin | cytosol | 3.5.4.21 | - | -
4-Guanidinobutanamide amidohydrolase | H2O + 4-Guanidinobutanamide -> NH3 + 4-Guanidinobutanoate | cytosol | 3.5.1.4 | - | -
trans-4-Hydroxy-L-proline:NAD+ 5-oxidoreductase | NAD + trans-4-Hydroxy-L-proline <-> NADH + H+ + 3-Hydroxy-L-1-pyrroline-5-carboxylate | cytosol | 1.5.1.2, 1.5.1.12 | - | -
trans-4-Hydroxy-L-proline:NADP+ 5-oxidoreductase | NADP + trans-4-Hydroxy-L-proline <-> NADPH + H+ + 3-Hydroxy-L-1-pyrroline-5-carboxylate | cytosol | 1.5.1.2, 1.5.1.12 | - | -
N4-Acetylaminobutanal:NAD+ oxidoreductase | H2O + NAD + N4-Acetylaminobutanal -> NADH + 2 H+ + 4-Acetamidobutanoate | cytosol | 1.2.1.3 | - | -

Subsystem: Arginine and proline metabolism